Organism: Dyella monticola. Proteins placed by automatic annotation (unreviewed entries).

Member: dTDP-4-dehydrorhamnose 3,5-epimerase (EC 5.1.3.13). Genes: rfbC (DWU98_18390, A0A370WSZ6)
  dTDP-4-dehydro-6-deoxy-alpha-D-glucose = dTDP-4-dehydro-beta-L-rhamnose [RHEA:16969]
Member: dTDP-4-dehydrorhamnose reductase (EC 1.1.1.133). Genes: rfbD (DWU98_18395, A0A370WT39)
  dTDP-beta-L-rhamnose + NADP(+) = dTDP-4-dehydro-beta-L-rhamnose + NADPH + H(+) [RHEA:21796]

Pathway: dTDP-L-rhamnose biosynthesis (carbohydrate biosynthesis) in Dyella monticola.
